Pathway: Protein export - Fusarium oxysporum
KEGG pathway fox03060
Organism: Fusarium oxysporum (Eukaryotes > Fungi > Ascomycetes > Sordariomycetes)
Derived from the reference map by orthology, which does not show that the pathway is active here.
Class: Genetic Information Processing > Folding, sorting and degradation

The protein export is the active transport of proteins from the cytoplasm to the exterior of the cell, or to the periplasmic compartment in Gram-negative bacteria. The sec dependent pathway is the general protein export system that transports newly synthesized proteins into or across the cell membrane. The translocation channel is formed from a conserved trimeric membrane protein complex, called the Sec61/SecY complex. The twin-arginine translocation (Tat) pathway is another protein transport system that transports folded proteins in bacteria, archaea, and chloroplasts. Many Tat systems comprise three functionally different membrane proteins, TatA, TatB, and TatC, but TatA and TatE seem to have overlapping functions, with TatA having by far the more important role.

Genes
* FOXG_05534: ATPase get3 [K01551; EC 7.3.2.7, 7.3.-.-]
* FOXG_09025: signal recognition particle protein [K03106; EC 3.6.5.4]
* FOXG_06163: glucose-regulated protein [K09490; EC 5.6.1.10]
* FOXG_02300: translocation protein SEC63 [K09540]
* FOXG_19984: hypothetical protein [K09647; EC 3.4.21.-]
* FOXG_08490: mitochondrial inner membrane protease subunit 2 [K09648; EC 3.4.21.-]
* FOXG_08532: hypothetical protein [K12275]
* FOXG_10519: hypothetical protein [K12946; EC 3.4.-.-]
* FOXG_11659: signal peptidase I [K13280; EC 3.4.21.89]
* FOXG_11546: protein phosphatase [K16365]
* FOXG_13839: hypothetical protein [K22384]
* FOXG_01585: hypothetical protein [K23387]
* FOXG_07994: hypothetical protein [K23388]
